MapMan bin: Lipid metabolism > fatty acid synthesis > fatty acid desaturation and elongation > fatty acid elongation > fatty acid elongation complex > HCD 3-hydroxyacyl-CoA dehydratase
Species: Arabidopsis thaliana
Database: MapMan bin assignment (Mercator4 X4, Ensembl Plants 39)
Identifier: 5.1.9.4.1.3
Parent bin: Lipid metabolism > fatty acid synthesis > fatty acid desaturation and elongation > fatty acid elongation > fatty acid elongation complex

Genes assigned to this bin (1):
- PAS2 (Protein-tyrosine phosphatase-like, PTPLA)
